Thiamine diphosphate biosynthesis in Flagellimonas hadalis

Class: Cofactor biosynthesis. Proteins placed by automatic annotation (unreviewed entries).

Sub-pathway: thiamine diphosphate from thiamine phosphate
Step 1 of 1: thiamine-phosphate kinase (EC 2.7.4.16). Genes: thiL (FOT42_009080, A0A5N5ISH1)
  thiamine phosphate + ATP = thiamine diphosphate + ADP [RHEA:15913]
